One subsystem of 2027290.27 (emmamglass/ProbioticsAndWomensHealth), a genome-scale metabolic model of Providencia huaxiensis: 14 reactions and 12 genes.
The model file names no subsystems; reactions are grouped by the subsystem or pathway that their identifiers have in BiGG, VMH, KEGG or MetaCyc, so a group may be only a fragment of its pathway.
The model names genes by KEGG entries, such as pow:IJ21_44790. These are probably homologs, not this organism's own genes.

1. acetyl-CoA:acetylhydrazine N-acetyltransferase, EC 2.3.1.5
   Acetylhydrazine + Acetyl-CoA -> Diacetylhydrazine + CoA  (cytosol)
   Genes: pow:IJ21_44790

2. acetyl-CoA: isoniazid N-acetyltransferase, EC 2.3.1.5
   Isoniazid + Acetyl-CoA -> N-Acetylisoniazid + CoA  (cytosol)
   Genes: pow:IJ21_44790

3. 5-fluorouridine:phosphate alpha-D-ribosyltransferase, EC 2.4.2.3
   Ribose 1-phosphate + 5-FU -> 5-Fluorouridine + Phosphate  (cytosol)
   Genes: prg:RB151_005730

4. ATP:5-fluorouridine 5'-phosphotransferase, EC 2.7.1.48
   ATP + 5-Fluorouridine <-> 5-Fluorouridine monophosphate + ADP + H+  (cytosol)
   Genes: prq:CYG50_09855

5. 5'-deoxy-5-fluorouridine:phosphate deoxy-alpha-D-ribosyltransferase, EC 2.4.2.4
   5-Deoxyribose-1-phosphate + 5-FU -> Doxifluridine + Phosphate  (cytosol)
   Genes: prq:CYG50_12525

6. 5'-deoxy-5-fluorocytidine aminohydrolase, EC 3.5.4.5
   5'-Deoxy-5-fluorocytidine + H2O + H+ <-> Doxifluridine + NH3  (cytosol)
   Genes: prq:CYG50_09890 or prq:CYG50_05600

7. 5-fluorodeoxyuridine:phosphate deoxy-alpha-D-ribosyltransferase, EC 2.4.2.4
   deoxyribose-1-phosphate + 5-FU -> Floxuridine + Phosphate  (cytosol)
   Genes: prq:CYG50_12525

8. ATP:5-fluorodeoxyuridine 5'-phosphotransferase, EC 2.7.1.21
   ATP + Floxuridine <-> 5-Fluorodeoxyuridine monophosphate + ADP + H+  (cytosol)
   Genes: prq:CYG50_04740

9. 6-Methylthiopurine 5'-Monophosphate Ribonucleotide:Diphosphate Phospho-D-Ribosyltransferase, EC 2.4.2.8
   6-Methylmercaptopurine + PRPP <-> 6-Methylthioinosine-5'-monophosphate + PPi + H+  (cytosol)
   Genes: prq:CYG50_21335

10. 6-Thioinosine 5'-Monophosphate:Diphosphate Phospho-D-Ribosyltransferase, EC 2.4.2.8
   Mercaptopurine + PRPP <-> 6-Thioinosine 5'-monophosphate + PPi + H+  (cytosol)
   Genes: prq:CYG50_21335

11. 6-thioinosine 5'-monophosphate:NAD+ oxidoreductase, EC 1.1.1.205
   6-Thioinosine 5'-monophosphate + H2O + NAD <-> 6-Thioxanthine 5'-monophosphate + NADH + H+  (cytosol)
   Genes: prq:CYG50_04305 or cag:Cagg_3391

12. 6-Thioxanthine 5'-Monophosphate:L-Glutamine Amido-Ligase (Amp-Forming), EC 6.3.5.2
   6-Thioxanthine 5'-monophosphate + H2O + ATP + L-Glutamine <-> 6-Thioguanosine monophosphate + PPi + AMP + L-Glutamate + 3 H+  (cytosol)
   Genes: prq:CYG50_04310

13. 6-Thioguanosine Monophosphate:Diphosphate Phospho-D-Ribosyltransferase, EC 2.4.2.8
   Thioguanine + PRPP <-> PPi + H+ + 6-Thioguanosine monophosphate  (cytosol)
   Genes: prq:CYG50_21335

14. alpha-fluoro-beta-ureidopropionic acid amidohydrolase, EC 3.5.1.6
   2-Fluoro-3-ureidopropionic acid + H2O + 2 H+ -> alpha-Fluoro-beta-alanine + CO2 + NH3  (cytosol)
   Genes: sfw:WN53_16760

Subsystem: Drug metabolism - other enzymes